# secondary metabolism > sulfur-containing > glucosinolates > synthesis > aliphatic > methylthioalkylmalate isomerase small subunit (MAM-IS);amino acid metabolism > degradation

Organism: Chlamydomonas reinhardtii
Source: MapMan bin assignment (MapMan 3, JGI v5.5)

secondary metabolism > sulfur-containing > glucosinolates > synthesis > aliphatic > methylthioalkylmalate isomerase small subunit (MAM-IS);amino acid metabolism > degradation > branched chain group (1):
- CHLRE_06g252650v5 (uncharacterized protein)

Parent bin: secondary metabolism > sulfur-containing > glucosinolates > synthesis > aliphatic > methylthioalkylmalate isomerase small subunit (MAM-IS);amino acid metabolism
Child terms with annotated genes: secondary metabolism > sulfur-containing > glucosinolates > synthesis > aliphatic > methylthioalkylmalate isomerase small subunit (MAM-IS);amino acid metabolism > degradation > branched chain group (1)
